Organism: Citrus clementina
Source: MapMan bin assignment (PLAZA 5.0)

Genes assigned to this bin (1):
- LOC18054826

MapMan bin: Protein modification > methylation > type-I arginine N-methyltransferase (PRMT10)
Identifier: 18.10.2
Parent bin: Protein modification > methylation
